2-deoxy-D-ribose 1-phosphate degradation in Secundilactobacillus pentosiphilus

Class: Carbohydrate degradation. Proteins placed by automatic annotation (unreviewed entries).

Sub-pathway: D-glyceraldehyde 3-phosphate and acetaldehyde from 2-deoxy-alpha-D-ribose 1-phosphate
Step 2 of 2: deoxyribose-phosphate aldolase (EC 4.1.2.4). Genes: deoC (IWT140_02019, A0A1Z5ISH9)
  2-deoxy-D-ribose 5-phosphate = D-glyceraldehyde 3-phosphate + acetaldehyde [RHEA:12821]
